Glycerolipid Synthesis in Sulfurimonas gotlandica GD1
Subsystem of EMBL GEMs Sulfurimonas gotlandica GD1, a genome-scale metabolic model of Sulfurimonas gotlandica GD1. It holds 5 reactions and 4 genes.
The model file names no subsystems; reactions are grouped by the subsystem or pathway that their identifiers have in BiGG, VMH, KEGG or MetaCyc, so a group may be only a fragment of its pathway.

1. DAGK HP (DAGK_HP)
   ATP + 1,2-Diacylglycerol Hp specific -> ADP + H+ + Phosphatidic acid Hp specific  (cytosol)
   Genes: WP_008337518.1

2. DASYN HP (DASYN_HP), EC 2.7.7.41
   CTP + H+ + Phosphatidic acid Hp specific <-> Diphosphate + CDP-Diacylglycerol Hp specific  (cytosol)
   Genes: WP_008336815.1

3. PSSA HP (PSSA_HP), EC 2.7.8.8
   L-Serine + CDP-Diacylglycerol Hp specific <-> CMP + H+ + Phosphatidylserine Hp specific  (cytosol)
   Genes: WP_008334978.1

4. PSD HP (PSD_HP), EC 4.1.1.65
   H+ + Phosphatidylserine Hp specific -> CO2 + Phosphatidylethanolamine Hp specific  (cytosol)
   Genes: WP_008337314.1

5. PEPT HP (PEPT_HP)
   CMP + H+ + Phosphatidylethanolamine Hp specific <-> CDPethanolamine + 1,2-Diacylglycerol Hp specific  (cytosol)